Pentose phosphate pathway in Photobacterium phosphoreum
Subsystem of Photobacterium_phosphoreum_S48_bc43_testmultiplegenomes (TheMEMOLab/SalmonMicrobialGenomeAtlas_SMGA), a genome-scale metabolic model of Photobacterium phosphoreum. It holds 14 reactions and 16 genes.
The model file names no subsystems; reactions are grouped by the subsystem or pathway that their identifiers have in BiGG, VMH, KEGG or MetaCyc, so a group may be only a fragment of its pathway.

- ATP + D-Ribose => H+ + ADP + Alpha-D-Ribose 5-phosphate in the cytosol. ATP D ribose 5 phosphotransferase (EC 2.7.1.15), encoded by Photobacterium_phosphoreum_S48_bc43__testmultiplegenomes.RAST.CDS.3619 or Photobacterium_phosphoreum_S48_bc43__testmultiplegenomes.RAST.CDS.3620.
- ATP + Alpha-D-Ribose 5-phosphate <=> H+ + AMP + 5-Phospho-alpha-D-ribose 1-diphosphate in the cytosol. ATP D ribose 5 phosphate diphosphotransferase (EC 2.7.6.1), encoded by Photobacterium_phosphoreum_S48_bc43__testmultiplegenomes.RAST.CDS.2803.
- Alpha-D-Ribose 5-phosphate <=> D-Ribulose 5-phosphate in the cytosol. D ribose 5 phosphate aldose ketose isomerase (EC 5.3.1.6), encoded by Photobacterium_phosphoreum_S48_bc43__testmultiplegenomes.RAST.CDS.3046.
- D-Ribulose 5-phosphate <=> D-Xylulose 5-phosphate in the cytosol. D Ribulose 5 phosphate 3 epimerase (EC 5.1.3.1), encoded by Photobacterium_phosphoreum_S48_bc43__testmultiplegenomes.RAST.CDS.3322.
- Glyceraldehyde 3-phosphate + Sedoheptulose 7-phosphate <=> Alpha-D-Ribose 5-phosphate + D-Xylulose 5-phosphate in the cytosol. Sedoheptulose 7 phosphate D glyceraldehyde 3 phosphate glycolaldehyde transferase (EC 2.2.1.1), encoded by Photobacterium_phosphoreum_S48_bc43__testmultiplegenomes.RAST.CDS.4819 or Photobacterium_phosphoreum_S48_bc43__testmultiplegenomes.RAST.CDS.3067.
- Alpha-D-Ribose 1-phosphate <=> Alpha-D-Ribose 5-phosphate in the cytosol. D Ribose 1 5 phosphomutase (EC 5.4.2.2, 5.4.2.7), encoded by Photobacterium_phosphoreum_S48_bc43__testmultiplegenomes.RAST.CDS.759.
- ATP + 2-Dehydro-3-deoxy-D-gluconate => H+ + ADP + 2-Dehydro-3-deoxy-D-gluconate 6-phosphate in the cytosol. ATP 2 dehydro 3 deoxy D gluconate 6 phosphotransferase (EC 2.7.1.178, 2.7.1.45), encoded by Photobacterium_phosphoreum_S48_bc43__testmultiplegenomes.RAST.CDS.3633 or Photobacterium_phosphoreum_S48_bc43__testmultiplegenomes.RAST.CDS.2348.
- 2-Dehydro-3-deoxy-D-gluconate 6-phosphate => Pyruvate + Glyceraldehyde 3-phosphate in the cytosol. 2 dehydro 3 deoxy D gluconate 6 phosphate D glyceraldehyde 3 phosphate lyase (EC 4.1.2.-, 4.1.2.14), encoded by Photobacterium_phosphoreum_S48_bc43__testmultiplegenomes.RAST.CDS.3635.
- 2-Deoxy-D-ribose 5-phosphate <=> Acetaldehyde + Glyceraldehyde 3-phosphate in the cytosol. 2 deoxy D ribose 5 phosphate acetaldehyde lyase D glyceraldehyde 3 phosphate forming (EC 4.1.2.4), encoded by Photobacterium_phosphoreum_S48_bc43__testmultiplegenomes.RAST.CDS.755 or Photobacterium_phosphoreum_S48_bc43__testmultiplegenomes.RAST.CDS.756.
- Glyceraldehyde 3-phosphate + Sedoheptulose 7-phosphate <=> D-Fructose 6-phosphate + D-Erythrose 4-phosphate in the cytosol. sedoheptulose 7 phosphate D glyceraldehyde 3 phosphate glyceronetransferase (EC 2.2.1.2), encoded by Photobacterium_phosphoreum_S48_bc43__testmultiplegenomes.RAST.CDS.4818.
- H2O + 6-phospho-D-glucono-1,5-lactone => H+ + 6-Phospho-D-gluconate in the cytosol. 6 Phospho D glucono 1 5 lactone lactonohydrolase (EC 3.1.1.31), encoded by Photobacterium_phosphoreum_S48_bc43__testmultiplegenomes.RAST.CDS.2264.
- NADP+ + 6-Phospho-D-gluconate => CO2 + NADPH + D-Ribulose 5-phosphate in the cytosol. 6 phospho D gluconate NADP plus 2 oxidoreductase decarboxylating (EC 1.1.1.351, 1.1.1.44), encoded by Photobacterium_phosphoreum_S48_bc43__testmultiplegenomes.RAST.CDS.2263 or Photobacterium_phosphoreum_S48_bc43__testmultiplegenomes.RAST.CDS.2263.
- 2-Deoxy-D-ribose 1-phosphate <=> 2-Deoxy-D-ribose 5-phosphate in the cytosol. 2 deoxy D ribose 1 phosphate 1 5 phosphomutase (EC 5.4.2.7), encoded by Photobacterium_phosphoreum_S48_bc43__testmultiplegenomes.RAST.CDS.759.
- H+ + ADP + 2-Deoxy-D-ribose 5-phosphate <=> ATP + Deoxyribose in the cytosol. R02750 (EC 2.7.1.15), encoded by Photobacterium_phosphoreum_S48_bc43__testmultiplegenomes.RAST.CDS.3619 or Photobacterium_phosphoreum_S48_bc43__testmultiplegenomes.RAST.CDS.3620.